# Protein translocation > mitochondrion > outer mitochondrion membrane SAM insertion system

Organism: Beta vulgaris
Source: MapMan bin assignment (PLAZA 5.0)

Protein translocation > mitochondrion > outer mitochondrion membrane SAM insertion system > component SAM/Tob55 (3):
EL10Ac2g04875, EL10Ac8g20606, EL10Ac1g02349

Protein translocation > mitochondrion > outer mitochondrion membrane SAM insertion system > component Metaxin (1):
EL10Ac8g18317

Identifier: 23.2.2
Parent bin: Protein translocation > mitochondrion
Child terms with annotated genes: Protein translocation > mitochondrion > outer mitochondrion membrane SAM insertion system > component SAM/Tob55 (3); Protein translocation > mitochondrion > outer mitochondrion membrane SAM insertion system > component Metaxin (1)
